One carbon pool by folate - Tenacibaculum dicentrarchi
KEGG pathway tdi00670
Organism: Tenacibaculum dicentrarchi (Prokaryotes > Bacteria > Bacteroidota > Tenacibaculum)
Genes are placed on KEGG's reference pathway by orthology. The organism may not use every step.
Class: Metabolism > Metabolism of cofactors and vitamins

## C1-unit interconversion, prokaryotes (module M00140, complete in this genome)
(1) Tetrahydrofolate <=> 5,10-Methylenetetrahydrofolate. 5,10-Methylenetetrahydrofolate + Glycine + H2O <=> Tetrahydrofolate + L-Serine (R00945, EC 2.1.2.1). Catalysed by glycine hydroxymethyltransferase: glyA (AUW17_06115).
(2) 5,10-Methylenetetrahydrofolate <=> 5,10-Methenyltetrahydrofolate. 5,10-Methylenetetrahydrofolate + NADP+ <=> 5,10-Methenyltetrahydrofolate + NADPH (R01220, EC 1.5.1.5). Catalysed by methylenetetrahydrofolate dehydrogenase (NADP+) / methenyltetrahydrofolate cyclohydrolase: AUW17_06940.
(3) 5,10-Methenyltetrahydrofolate <=> 10-Formyltetrahydrofolate. 5,10-Methenyltetrahydrofolate + H2O <=> 10-Formyltetrahydrofolate + H+ (R01655, EC 3.5.4.9). Catalysed by methylenetetrahydrofolate dehydrogenase (NADP+) / methenyltetrahydrofolate cyclohydrolase: AUW17_06940.
(4) 10-Formyltetrahydrofolate <=> Tetrahydrofolate. Tetrahydrofolate + Formate + ATP <=> ADP + Orthophosphate + 10-Formyltetrahydrofolate (R00943, EC 6.3.4.3). Catalysed by formate--tetrahydrofolate ligase: AUW17_10605.

## Further reactions
5-Methyltetrahydrofolate <=> Tetrahydrofolate. 5-Methyltetrahydrofolate + L-Homocysteine <=> Tetrahydrofolate + L-Methionine (R00946, EC 2.1.1.13). Catalysed by 5-methyltetrahydrofolate--homocysteine methyltransferase: AUW17_05615, AUW17_05620.
Tetrahydrofolate <=> 5,10-Methylenetetrahydrofolate. [Protein]-S8-aminomethyldihydrolipoyllysine + Tetrahydrofolate <=> Dihydrolipoylprotein + 5,10-Methylenetetrahydrofolate + Ammonia (R04125, EC 2.1.2.10). Catalysed by glycine cleavage system T protein (aminomethyltransferase): AUW17_04825.
5,10-Methylenetetrahydrofolate <=> Dihydrofolate. dUMP + 5,10-Methylenetetrahydrofolate <=> Dihydrofolate + dTMP (R02101, EC 2.1.1.45). Catalysed by thymidylate synthase: AUW17_02905, AUW17_11430.
Dihydrofolate <=> Tetrahydrofolate. Tetrahydrofolate + NAD+ <=> Dihydrofolate + NADH + H+ (R00936, EC 1.5.1.3). Catalysed by dihydrofolate reductase: AUW17_11425.
Dihydrofolate <=> Tetrahydrofolate. Tetrahydrofolate + NADP+ <=> Dihydrofolate + NADPH + H+ (R00939, EC 1.5.1.3). Catalysed by dihydrofolate reductase: AUW17_11425.
5,10-Methylenetetrahydrofolate => 5-Methyltetrahydrofolate. 5-Methyltetrahydrofolate + NAD+ <=> 5,10-Methylenetetrahydrofolate + NADH + H+ (R07168, EC 1.5.1.54). Catalysed by methylenetetrahydrofolate reductase (NADH): AUW17_05625.
5,10-Methenyltetrahydrofolate => Folinic acid. Folinic acid <=> 5,10-Methenyltetrahydrofolate + H2O (R02300, EC 2.1.2.10). Catalysed by glycine cleavage system T protein (aminomethyltransferase): AUW17_04825.
Folinic acid => 5,10-Methenyltetrahydrofolate. ATP + Folinic acid + H+ <=> ADP + Orthophosphate + 5,10-Methenyltetrahydrofolate (R02301, EC 6.3.3.2). Catalysed by 5-formyltetrahydrofolate cyclo-ligase: AUW17_02640.
5,10-Methenyltetrahydrofolate => Tetrahydrofolate. 5'-Phosphoribosylglycinamide + 5,10-Methenyltetrahydrofolate + H2O <=> 5'-Phosphoribosyl-N-formylglycinamide + Tetrahydrofolate (R04326, EC 2.1.2.2). Catalysed by phosphoribosylglycinamide formyltransferase 1: AUW17_11300.
10-Formyltetrahydrofolate => Tetrahydrofolate. L-Methionyl-tRNA + 10-Formyltetrahydrofolate <=> Tetrahydrofolate + N-Formylmethionyl-tRNA (R03940, EC 2.1.2.9). Catalysed by methionyl-tRNA formyltransferase: AUW17_07005.
10-Formyltetrahydrofolate <=> Tetrahydrofolate. 10-Formyltetrahydrofolate + 5'-Phosphoribosylglycinamide <=> Tetrahydrofolate + 5'-Phosphoribosyl-N-formylglycinamide (R04325, EC 2.1.2.2). Catalysed by phosphoribosylglycinamide formyltransferase 1: AUW17_11300.
10-Formyltetrahydrofolate <=> Tetrahydrofolate. 10-Formyltetrahydrofolate + 1-(5'-Phosphoribosyl)-5-amino-4-imidazolecarboxamide <=> Tetrahydrofolate + 1-(5'-Phosphoribosyl)-5-formamido-4-imidazolecarboxamide (R04560, EC 2.1.2.3). Catalysed by phosphoribosylaminoimidazolecarboxamide formyltransferase / IMP cyclohydrolase: AUW17_10790.
Folate => Tetrahydrofolate. Tetrahydrofolate + 2 NAD+ <=> Folate + 2 NADH + 2 H+ (R00937, EC 1.5.1.3). Catalysed by dihydrofolate reductase: AUW17_11425.
Folate => Tetrahydrofolate. Tetrahydrofolate + 2 NADP+ <=> Folate + 2 NADPH + 2 H+ (R00940, EC 1.5.1.3). Catalysed by dihydrofolate reductase: AUW17_11425.
Folate <=> Dihydrofolate. Dihydrofolate + NAD+ <=> Folate + NADH + H+ (R02235, EC 1.5.1.3). Catalysed by dihydrofolate reductase: AUW17_11425.
Folate <=> Dihydrofolate. Dihydrofolate + NADP+ <=> Folate + NADPH + H+ (R02236, EC 1.5.1.3). Catalysed by dihydrofolate reductase: AUW17_11425.

## Modules complete in this genome
Methionine degradation (M00035)
C1-unit interconversion, prokaryotes (M00140)
Glycine cleavage system (M00621)
